A KEGG organism pathway
Organism: Vagococcus lutrae (Prokaryotes > Bacteria > Bacilli > Vagococcus)
The steps and any description are KEGG's general ones. This genome's genes are matched to them by orthology.
Only part of this genome's gene assignments is listed here.

## Reactions
  Acetyl-CoA => Acetoacetyl-CoA. 2 Acetyl-CoA <=> CoA + Acetoacetyl-CoA (R00238, EC 2.3.1.9). Catalysed by acetyl-CoA C-acetyltransferase: M2919_08380.
  Glycine => Ammonia. Glycine + Tetrahydrofolate + NAD+ <=> 5,10-Methylenetetrahydrofolate + Ammonia + CO2 + NADH + H+ (R01221, EC 1.4.1.27). Catalysed by glycine cleavage system P protein (glycine dehydrogenase) subunit 1: gcvPA (M2919_00805); glycine cleavage system P protein (glycine dehydrogenase) subunit 2: gcvPB (M2919_00810); dihydrolipoyl dehydrogenase: lpdA (M2919_00525), lpdA (M2919_02365), lpdA (M2919_04645); glycine cleavage system T protein (aminomethyltransferase): gcvT (M2919_00795); glycine cleavage system H protein: M2919_01105.
  L-Glutamate => L-Glutamine. ATP + L-Glutamate + Ammonia <=> ADP + Orthophosphate + L-Glutamine (R00253, EC 6.3.1.2). Catalysed by glutamine synthetase: glnA (M2919_02910).

This pathway is Glyoxylate and dicarboxylate metabolism - Vagococcus lutrae.
KEGG pathway vlu00630
Class: Metabolism > Carbohydrate metabolism

## Modules complete in this genome
  Glycine cleavage system (M00621)
